RNA processing > organelle machinery > pre-mRNA splicing > mitochondrial RNA splicing > group-II intron splicing > splicing factor (mTERF)
Arabidopsis thaliana, MapMan bin assignment (PLAZA 5.0)

Identifier: 16.11.4.2.1.5
Parent bin: RNA processing > organelle machinery > pre-mRNA splicing > mitochondrial RNA splicing > group-II intron splicing

Genes assigned to this bin (1):
- AT2G44020 (Mitochondrial transcription termination factor family protein)
